One subsystem of KBase model GCF_000190315.1, a genome-scale metabolic model of Vulcanisaeta moutnovskia 768-28: 3 reactions and 2 genes.
The model file names no subsystems; reactions are grouped by the subsystem or pathway that their identifiers have in BiGG, VMH, KEGG or MetaCyc, so a group may be only a fragment of its pathway.

- H2O + Inositol 1-phosphate → Phosphate + L-Inositol in the cytosol. 1D-myo-Inositol 1-phosphate phosphohydrolase (EC 3.1.3.25), encoded by VMUT_RS07155. KEGG R01185.
- Inositol 1-phosphate ⇌ D-glucose-6-phosphate in the cytosol. myo-Inositol-1-phosphate synthase, encoded by VMUT_RS00785.
- H2O + Inositol 4-phosphate → Phosphate + L-Inositol in the cytosol. 1D-myo-Inositol 4-phosphate phosphohydrolase (EC 3.1.3.25), encoded by VMUT_RS07155. KEGG R01186.

Genes: VMUT_RS07155, VMUT_RS00785

Subsystem: Inositol phosphate metabolism